AGORA2 Ruminiclostridium thermocellum ATCC 27405: Urea cycle
Organism: Ruminiclostridium thermocellum ATCC 27405
5 reactions and 4 genes.

reaction | equation | compartment | EC | gene rule | PMID
ACGS: N-acetylglutamate synthase | Acetyl-CoA + L-glutamate → N-acetyl-L-glutamate(2-) + CoA + H+ | cytosol | 2.3.1.1 | argJ [CTHE_RS00420] | -
AGPR: N-acetyl-g-glutamyl-phosphate reductase | 2-acetamido-5-oxopentanoate + NADP+ + phosphate ⇌ N-acetyl-L-gamma-glutamyl phosphate(3-) + H+ + NADPH | cytosol | 1.2.1.38 | argC [CTHE_RS09665] | -
G5SADs: L-Glutamate 5-Semialdehyde Dehydratase (Spontaneous) | L-Glutamate 5-semialdehyde → 1-Pyrroline-5-carboxylate + H2O + H+ | cytosol | - | - | -
OCBT: ornithine carbamoyltransferase | Carbamoyl phosphate + Ornithine ⇌ L-citrulline + H+ + phosphate | cytosol | 2.1.3.3 | argF [CTHE_RS09695] | -
SPMS: Spermidine Synthase | S-Adenosylmethioninamine + Putrescine → 5-Methylthioadenosine + H+ + Spermidine | cytosol | 2.5.1.16 | speE [CTHE_RS03615] | -

Genes: argJ, argC, argF, speE